KBase model GCF_000317515.1: D-Alanine metabolism
Organism: Allocoleopsis franciscana PCC 7113
3 reactions and 2 genes.
The model file names no subsystems; reactions are grouped by the subsystem or pathway that their identifiers have in BiGG, VMH, KEGG or MetaCyc, so a group may be only a fragment of its pathway.

1. alanine racemase (rxn00283_c0), EC 5.1.1.1
   L-Alanine <=> D-Alanine  (cytosol)
   Genes: MIC7113_RS01015
   KEGG R00401

2. D-Alanine:2-oxoglutarate aminotransferase (rxn00849_c0), EC 2.6.1.21
   2-Oxoglutarate + D-Alanine <=> Pyruvate + D-Glutamate  (cytosol)
   Genes: MIC7113_RS16930
   KEGG R01148

3. D-AlanineD-Alanine ligase (ADP-forming) (rxn00851_c0), EC 6.3.2.4
   ATP + 2 D-Alanine => ADP + Phosphate + H+ + Ala-Ala  (cytosol)
   KEGG R01150

Genes: MIC7113_RS16930, MIC7113_RS01015